A KEGG organism pathway
Organism: Pseudanabaena galeata (Prokaryotes > Bacteria > Cyanobacteriota > Pseudanabaena)
Derived from the reference map by orthology, which does not show that the pathway is active here.
Only part of this genome's gene assignments is listed here.

Reactions:
- Succinate semialdehyde => Succinate. Succinate semialdehyde + NAD+ + H2O <=> Succinate + NADH + H+ (R00713, EC 1.2.1.16). Catalysed by succinate-semialdehyde dehydrogenase / glutarate-semialdehyde dehydrogenase: OA858_21015.
- Succinate semialdehyde => Succinate. Succinate semialdehyde + NADP+ + H2O <=> Succinate + NADPH + H+ (R00714, EC 1.2.1.16, 1.2.1.79). Catalysed by succinate-semialdehyde dehydrogenase / glutarate-semialdehyde dehydrogenase: OA858_21015.
- Succinate <=> Fumarate. Quinone + Succinate <=> Hydroquinone + Fumarate (R02164, EC 1.3.5.1). Catalysed by succinate dehydrogenase flavoprotein subunit: OA858_11715; succinate dehydrogenase iron-sulfur subunit: OA858_01480; succinate dehydrogenase cytochrome b subunit: OA858_11430.
- Pyruvate => Acetyl-CoA. Acetyl-CoA + Formate <=> CoA + Pyruvate (R00212, EC 2.3.1.54). Catalysed by formate C-acetyltransferase: pflB (OA858_15995).
- Pyruvate => (S)-2-Acetolactate. (S)-2-Acetolactate + CO2 <=> 2 Pyruvate (R00226, EC 2.2.1.6). Catalysed by acetolactate synthase I/II/III large subunit: ilvB (OA858_16920); acetolactate synthase I/III small subunit: ilvN (OA858_15540).

Name of this pathway: Butanoate metabolism - Pseudanabaena galeata
KEGG pathway pgx00650
Class: Metabolism > Carbohydrate metabolism
